Organism: Cajanus cajan. Proteins placed by automatic annotation (unreviewed entries).

Sub-pathway: CO(2) and NH(3) from urea (urease route)
Step 1 of 1: urease (EC 3.5.1.5). Genes: I3PA93, KK1_019891 (A0A151U8P3)
  urea + 2 H2O + H(+) = hydrogencarbonate + 2 NH4(+) [RHEA:20557]

Pathway: urea degradation (nitrogen metabolism) in Cajanus cajan.
